Entner-Doudoroff pathway in Sphingomonas crocodyli

Class: Carbohydrate metabolism. Proteins placed by automatic annotation (unreviewed entries).

Member: phosphogluconate dehydratase (EC 4.2.1.12). Genes: edd (EOD43_00575, A0A437M4H7)
  6-phospho-D-gluconate = 2-dehydro-3-deoxy-6-phospho-D-gluconate + H2O [RHEA:17277]
